L-valine degradation in Leptotrombidium deliense

Class: Amino-acid degradation. Proteins placed by automatic annotation (unreviewed entries).

Member: 3-hydroxyisobutyrate dehydrogenase (EC 1.1.1.31). Genes: B4U80_07061 (A0A443SP42)
  3-hydroxy-2-methylpropanoate + NAD(+) = 2-methyl-3-oxopropanoate + NADH + H(+) [RHEA:17681]
Member: 3-hydroxyisobutyryl-CoA hydrolase (EC 3.1.2.4). Genes: B4U80_01036 (A0A443SDE3), B4U80_05040 (A0A443SH20), B4U80_05041 (A0A443SH71)
  3-hydroxy-2-methylpropanoyl-CoA + H2O = 3-hydroxy-2-methylpropanoate + CoA + H(+) [RHEA:20888]
